CMP-3-deoxy-D-manno-octulosonate biosynthesis in Sulfidibacter corallicola

Class: Nucleotide-sugar biosynthesis. Proteins placed by automatic annotation (unreviewed entries).

Sub-pathway: CMP-3-deoxy-D-manno-octulosonate from 3-deoxy-D-manno-octulosonate and CTP
Step 1 of 1: 3-deoxy-manno-octulosonate cytidylyltransferase (EC 2.7.7.38). Genes: kdsB (J3U87_05895, A0A8A4TRG3)
  3-deoxy-alpha-D-manno-oct-2-ulosonate + CTP = CMP-3-deoxy-beta-D-manno-octulosonate + diphosphate [RHEA:23448]
